# Protein homeostasis > proteolysis > metallopeptidase activities > M3-class metalloprotease

Organism: Oryza sativa ssp. indica
Source: MapMan bin assignment (PLAZA 5.0)

Genes assigned to this bin (3):
- OsR498G0205049200.01
- OsR498G0613207900.01
- OsR498G0102529300.01

Identifier: 19.4.5.1
Parent bin: Protein homeostasis > proteolysis > metallopeptidase activities
